Proline biosynthesis in Roseicitreum antarcticum ZS2-28

Genome GCF_014681765.1 (Alphaproteobacteria); 4 of 4 orthologous groups present.

- ProB, Glutamate 5-kinase (COG0263; EC 2.7.2.11): H9529_RS07225 (WP_176847023.1, 362 aa)
- ProA, Gamma-glutamyl phosphate reductase (COG0014; EC 1.2.1.41): H9529_RS07220 (WP_092887759.1, 419 aa)
- ProC, Pyrroline-5-carboxylate reductase (COG0345; EC 1.5.1.2): H9529_RS00595 (WP_092885568.1, 241 aa), H9529_RS11760 (WP_092884489.1, 270 aa)
- OCDMu, Ornithine cyclodeaminase (COG2423; EC 4.3.1.12): H9529_RS08950 (WP_092891808.1, 310 aa), H9529_RS08955 (WP_092891810.1, 331 aa)
